Organism: Daphnia galeata. Proteins placed by automatic annotation (unreviewed entries).

Member: sulfate adenylyltransferase (EC 2.7.7.4). Genes: DGAL_LOCUS5907 (A0A8J2RR90), DGAL_LOCUS5908 (A0A8J2RUM5)
  sulfate + ATP + H(+) = adenosine 5'-phosphosulfate + diphosphate [RHEA:18133]

Pathway: sulfate assimilation (sulfur metabolism) in Daphnia galeata.
